Pentose and glucuronate interconversion in Waltera intestinalis

Class: Carbohydrate metabolism. Proteins placed by automatic annotation (unreviewed entries).

Member: glucuronate isomerase (EC 5.3.1.12). Genes: uxaC (FYJ59_00160, A0A6L5YG53)
  D-glucuronate = D-fructuronate [RHEA:13049]
  aldehydo-D-galacturonate = keto-D-tagaturonate [RHEA:27702]
Member: mannonate dehydratase (EC 4.2.1.8). Genes: uxuA (FYJ59_13245, A0A6L5YMG1)
  D-mannonate = 2-dehydro-3-deoxy-D-gluconate + H2O [RHEA:20097]
